Gluconeogenesis in Pseudoscardovia radai

Class: Carbohydrate biosynthesis. Proteins placed by automatic annotation (unreviewed entries).

Member: glucose-6-phosphate isomerase (EC 5.3.1.9). Genes: pgi (PSRA_0596, A0A261EZY4)
  alpha-D-glucose 6-phosphate = beta-D-fructose 6-phosphate [RHEA:11816]
Member: triose-phosphate isomerase (EC 5.3.1.1). Genes: tpiA (PSRA_1677, A0A261ERN4)
  D-glyceraldehyde 3-phosphate = dihydroxyacetone phosphate [RHEA:18585]
